Galactose metabolism in Leptolyngbya iicbica LK

Class: Carbohydrate metabolism. Proteins placed by automatic annotation (unreviewed entries).

Member: UDP-glucose 4-epimerase (EC 5.1.3.2). Genes: galE (DYY88_10810, A0A4Q7EDC8)
  UDP-alpha-D-glucose = UDP-alpha-D-galactose [RHEA:22168]
